Tryptophan metabolism - Thioalkalivibrio versutus
KEGG pathway tvr00380
Organism: Thioalkalivibrio versutus (Prokaryotes > Bacteria > other Gammaproteobacteria > Thioalkalivibrio)
Derived from the reference map by orthology, which does not show that the pathway is active here.
Class: Metabolism > Amino acid metabolism

Reactions:
* 3-Hydroxyanthranilate => Cinnavalininate. 2 3-Hydroxyanthranilate + 4 Oxygen <=> Cinnavalininate + 2 Superoxide + 2 Hydrogen peroxide + 2 H+ (R02670, EC 1.11.1.21, 1.11.1.6). Catalysed by catalase: TVD_03285; catalase-peroxidase: TVD_02820.
* 2-Oxoadipate => Glutaryl-CoA. 2-Oxoadipate + CoA + NAD+ <=> Glutaryl-CoA + CO2 + NADH + H+ (R01933, EC 1.2.1.-). Catalysed by dihydrolipoyl dehydrogenase: TVD_10160, TVD_12040; 2-oxoglutarate dehydrogenase E2 component (dihydrolipoamide succinyltransferase): TVD_13140.
